RNA processing > pre-mRNA splicing > spliceosome-associated non-snRNP factor activities > splicing factor (SR30/34)
Zoysia japonica ssp. nagirizaki, MapMan bin assignment (PLAZA 5.0)

Identifier: 16.2.6.1
Parent bin: RNA processing > pre-mRNA splicing > spliceosome-associated non-snRNP factor activities

Genes assigned to this bin (3):
- Zjn_sc00115.1.g00720.1.sm.mkhc
- Zjn_sc00138.1.g01120.1.sm.mkhc
- Zjn_sc00111.1.g00380.1.sm.mkhc
